AMP biosynthesis via de novo pathway in Fusarium tjaetaba

Class: Purine metabolism. Proteins placed by automatic annotation (unreviewed entries).

Sub-pathway: AMP from IMP
Step 1 of 2: adenylosuccinate synthase (EC 6.3.4.4). Genes: FTJAE_5427 (A0A8H5RU42), FTJAE_13609 (A0A8H5VB16)
  IMP + L-aspartate + GTP = N(6)-(1,2-dicarboxyethyl)-AMP + GDP + phosphate + 2 H(+) [RHEA:15753]
Step 2 of 2: adenylosuccinate lyase (EC 4.3.2.2). Genes: FTJAE_4137 (A0A8H5RU58)
  N(6)-(1,2-dicarboxyethyl)-AMP = fumarate + AMP [RHEA:16853]
  (2S)-2-[5-amino-1-(5-phospho-beta-D-ribosyl)imidazole-4-carboxamido]succinate = 5-amino-1-(5-phospho-beta-D-ribosyl)imidazole-4-carboxamide + fumarate [RHEA:23920]
